Chorismate biosynthesis in Phocaeicola sartorii

Class: Metabolic intermediate biosynthesis. Proteins placed by automatic annotation (unreviewed entries).

Sub-pathway: chorismate from D-erythrose 4-phosphate and phosphoenolpyruvate
Step 3 of 7: 3-dehydroquinate dehydratase (EC 4.2.1.10). Genes: aroQ (C802_02998, R9I591)
  3-dehydroquinate = 3-dehydroshikimate + H2O [RHEA:21096]
Step 5 of 7: shikimate kinase (EC 2.7.1.71). Genes: aroK (C802_00655, R9IBB1)
  shikimate + ATP = 3-phosphoshikimate + ADP + H(+) [RHEA:13121]
Step 6 of 7: 3-phosphoshikimate 1-carboxyvinyltransferase (EC 2.5.1.19). Genes: C802_03824 (R9HZD7)
  3-phosphoshikimate + phosphoenolpyruvate = 5-O-(1-carboxyvinyl)-3-phosphoshikimate + phosphate [RHEA:21256]
Step 7 of 7: chorismate synthase (EC 4.2.3.5). Genes: aroC (C802_01399, R9I9C5)
  5-O-(1-carboxyvinyl)-3-phosphoshikimate = chorismate + phosphate [RHEA:21020]
